Regulon: ORGLA07G0041600 targets
Species: Oryza glaberrima
Database: PlantRegMap
Method: promoter motif matches that lie in conserved elements or pass the FunTFBS conservation filter

Targets with a functional binding site (FunTFBS) (121):
EPlOGLG00000000741, EPlOGLG00000001095, EPlOGLG00000001397, EPlOGLG00000002348, EPlOGLG00000003320, EPlOGLG00000003353, EPlOGLG00000003381, EPlOGLG00000003666, EPlOGLG00000003815, EPlOGLG00000003982, EPlOGLG00000004417, EPlOGLG00000005821, EPlOGLG00000006730, EPlOGLG00000007076, EPlOGLG00000007766, EPlOGLG00000008106, EPlOGLG00000009213, EPlOGLG00000009763, EPlOGLG00000009796, EPlOGLG00000009946, EPlOGLG00000009950, EPlOGLG00000010566, EPlOGLG00000012186, EPlOGLG00000012960, EPlOGLG00000013127,
EPlOGLG00000013337, EPlOGLG00000013441, EPlOGLG00000013519, EPlOGLG00000014143, EPlOGLG00000014729, EPlOGLG00000015334, EPlOGLG00000015626, EPlOGLG00000015720, EPlOGLG00000015897, EPlOGLG00000016050, EPlOGLG00000016051, EPlOGLG00000016286, EPlOGLG00000016343, EPlOGLG00000017816, EPlOGLG00000018641, EPlOGLG00000019288, EPlOGLG00000019299, EPlOGLG00000020499, EPlOGLG00000020656, EPlOGLG00000021730, EPlOGLG00000022125, EPlOGLG00000022225, EPlOGLG00000023050, EPlOGLG00000023151, EPlOGLG00000023239,
EPlOGLG00000023302, EPlOGLG00000024048, EPlOGLG00000025904, EPlOGLG00000026159, EPlOGLG00000026442, EPlOGLG00000026615, EPlOGLG00000027515, EPlOGLG00000027598, EPlOGLG00000027839, EPlOGLG00000029515, EPlOGLG00000029609, EPlOGLG00000030478, EPlOGLG00000030785, EPlOGLG00000030962, EPlOGLG00000031175, EPlOGLG00000031788, EPlOGLG00000032054, EPlOGLG00000032165, EPlOGLG00000032307, EPlOGLG00000033288, EPlOGLG00000034289, EPlOGLG00000035312, EPlOGLG00000035796, EPlOGLG00000035864, EPlOGLG00000036775,
EPlOGLG00000037302, EPlOGLG00000038365, EPlOGLG00000038623, EPlOGLG00000039780, EPlOGLG00000040195, EPlOGLG00000040697, ORGLA01G0029000, ORGLA01G0127700, ORGLA01G0177000, ORGLA01G0255300, ORGLA01G0298000, ORGLA02G0020100, ORGLA02G0042000, ORGLA02G0126100, ORGLA02G0215200, ORGLA03G0064700, ORGLA03G0064800, ORGLA03G0081200, ORGLA03G0160500, ORGLA03G0174200, ORGLA03G0244600, ORGLA03G0346100, ORGLA04G0019700, ORGLA04G0023600, ORGLA04G0026000,
ORGLA04G0099000, ORGLA04G0239300, ORGLA05G0030900, ORGLA05G0096700, ORGLA06G0228500, ORGLA07G0036800, ORGLA07G0068900, ORGLA07G0119300, ORGLA07G0247000, ORGLA07G0266300, ORGLA08G0053000, ORGLA08G0070400, ORGLA09G0005200, ORGLA09G0087200, ORGLA09G0116100, ORGLA09G0122600, ORGLA10G0138900, ORGLA11G0130200, ORGLA11G0132000, ORGLA12G0065600, ORGLA12G0170200

Targets with a motif in a conserved element (144):
EPlOGLG00000008072, EPlOGLG00000037632, ORGLA04G0180700, EPlOGLG00000022578, EPlOGLG00000031810, ORGLA03G0223700, ORGLA01G0051200, EPlOGLG00000039202, EPlOGLG00000020622, EPlOGLG00000027825, ORGLA10G0100400, ORGLA02G0024300, EPlOGLG00000025398, EPlOGLG00000024387, EPlOGLG00000030682, ORGLA07G0262400, ORGLA12G0050600, EPlOGLG00000027428, ORGLA08G0092900, EPlOGLG00000018322, ORGLA08G0013700, ORGLA01G0020200, ORGLA01G0299400, ORGLA05G0008300, EPlOGLG00000022429,
EPlOGLG00000031596, EPlOGLG00000022691, EPlOGLG00000011834, EPlOGLG00000016382, ORGLA10G0081900, ORGLA02G0167200, EPlOGLG00000030268, EPlOGLG00000034112, EPlOGLG00000011048, EPlOGLG00000023005, EPlOGLG00000013403, EPlOGLG00000027565, EPlOGLG00000030069, EPlOGLG00000010906, EPlOGLG00000032045, ORGLA03G0164000, ORGLA02G0080800, ORGLA01G0066300, ORGLA02G0360300, EPlOGLG00000009008, ORGLA08G0191000, EPlOGLG00000014928, EPlOGLG00000033049, EPlOGLG00000017071, ORGLA03G0406500,
EPlOGLG00000020732, ORGLA06G0032000, EPlOGLG00000009997, ORGLA06G0277100, EPlOGLG00000037558, ORGLA05G0208100, ORGLA08G0052800, EPlOGLG00000020724, EPlOGLG00000031159, EPlOGLG00000003389, EPlOGLG00000034416, ORGLA06G0238900, EPlOGLG00000017255, EPlOGLG00000018083, ORGLA03G0015300, EPlOGLG00000022379, EPlOGLG00000009923, EPlOGLG00000027353, ORGLA08G0234200, EPlOGLG00000015267, ORGLA08G0063800, EPlOGLG00000012548, EPlOGLG00000038745, EPlOGLG00000026869, EPlOGLG00000039477,
ORGLA11G0149500, ORGLA10G0128400, ORGLA10G0116300, ORGLA03G0059200, ORGLA04G0007100, ORGLA01G0149400, EPlOGLG00000002988, EPlOGLG00000033685, EPlOGLG00000004837, ORGLA07G0065300, EPlOGLG00000011578, EPlOGLG00000021388, EPlOGLG00000029347, EPlOGLG00000004667, EPlOGLG00000038744, EPlOGLG00000013760, EPlOGLG00000029796, ORGLA07G0074600, EPlOGLG00000025634, ORGLA03G0068000, EPlOGLG00000002473, EPlOGLG00000008438, EPlOGLG00000008330, ORGLA12G0024300, EPlOGLG00000022817,
EPlOGLG00000005542, ORGLA03G0181600, EPlOGLG00000033408, EPlOGLG00000006047, ORGLA06G0234400, EPlOGLG00000020085, EPlOGLG00000037890, EPlOGLG00000021421, ORGLA05G0244100, EPlOGLG00000001523, EPlOGLG00000004036, EPlOGLG00000015192, EPlOGLG00000023221, ORGLA03G0307900, ORGLA10G0096400, EPlOGLG00000021439, EPlOGLG00000008834, EPlOGLG00000016939, ORGLA01G0148900, ORGLA04G0199900, ORGLA12G0019500, EPlOGLG00000037784, ORGLA06G0166200, ORGLA03G0401300, ORGLA03G0059100,
EPlOGLG00000007610, ORGLA03G0391600, ORGLA04G0142400, EPlOGLG00000024609, EPlOGLG00000022923, ORGLA06G0042400, EPlOGLG00000016950, EPlOGLG00000002010, EPlOGLG00000008907, ORGLA10G0092400, EPlOGLG00000027606, ORGLA02G0116300, EPlOGLG00000037039, EPlOGLG00000032845, ORGLA02G0265000, EPlOGLG00000038466, EPlOGLG00000027654, EPlOGLG00000039596, EPlOGLG00000034414
